Pathway: Cornified envelope formation - Olleya sp. Bg11-27
KEGG pathway oll04382
Organism: Olleya sp. Bg11-27 (Prokaryotes > Bacteria > Bacteroidota > Olleya)
The steps and any description are KEGG's general ones. This genome's genes are matched to them by orthology.
Class: Organismal Systems > Development and regeneration

[Genes]
CW732_10690: short-chain dehydrogenase/reductase [K04708; EC 1.1.1.102]
hutH (CW732_11820): histidine ammonia-lyase [K01745; EC 4.3.1.3]
